# Ether lipid metabolism - Ochotona curzoniae (black-lipped pika)
KEGG pathway ocz00565
Organism: Ochotona curzoniae (black-lipped pika) (Eukaryotes > Animals > Mammals > Lagomorpha)
Projected from a reference pathway through KEGG orthologs, so not all of it need apply to this organism.
Class: Metabolism > Lipid metabolism

Sulfoglycolipids biosynthesis, ceramide/1-alkyl-2-acylglycerol => sulfatide/seminolipid (module M00067, complete in this genome)
1) N-Acylsphingosine => Galactosylceramide. UDP-alpha-D-galactose + N-Acylsphingosine <=> UDP + Galactosylceramide (R01500, EC 2.4.1.47). Catalysed by ceramide galactosyltransferase: UGT8 (121147236).
2) Galactosylceramide => Sulfatide. 3'-Phosphoadenylyl sulfate + Galactosylceramide <=> Adenosine 3',5'-bisphosphate + Sulfatide (R04017, EC 2.8.2.11). Catalysed by galactosylceramide sulfotransferase: GAL3ST1 (121171978).
3) New starting compound: 1-Alkyl-2-acylglycerol => Galactosyl-1-alkyl-2-acylglycerol. 1-Alkyl-2-acylglycerol + UDP-alpha-D-galactose <=> Galactosyl-1-alkyl-2-acylglycerol + UDP (R10804, EC 2.4.1.47). Catalysed by ceramide galactosyltransferase: UGT8.
4) Galactosyl-1-alkyl-2-acylglycerol => Seminolipid. 3'-Phosphoadenylyl sulfate + Galactosyl-1-alkyl-2-acylglycerol <=> Adenosine 3',5'-bisphosphate + Seminolipid (R10805, EC 2.8.2.11). Catalysed by galactosylceramide sulfotransferase: GAL3ST1.

Further reactions
1-(1-Alkenyl)-sn-glycero-3-phosphocholine => sn-Glycero-3-phosphocholine. 1-(1-Alkenyl)-sn-glycero-3-phosphocholine + H2O <=> Aldehyde + sn-Glycero-3-phosphocholine (R02745, EC 3.3.2.2). Catalysed by alkenylglycerophosphocholine hydrolase: TMEM86B (121155058), TMEM86A (121161842).
sn-Glycero-3-phosphoethanolamine => 1-(1-Alkenyl)-sn-glycero-3-phosphoethanolamine. 1-(1-Alkenyl)-sn-glycero-3-phosphoethanolamine + H2O <=> Aldehyde + sn-Glycero-3-phosphoethanolamine (R03415, EC 3.3.2.2). Catalysed by alkenylglycerophosphocholine hydrolase: TMEM86B, TMEM86A.
1-(1-Alkenyl)-sn-glycero-3-phosphoethanolamine => O-1-Alk-1-enyl-2-acyl-sn-glycero-3-phosphoethanolamine. Acyl-CoA + 1-(1-Alkenyl)-sn-glycero-3-phosphoethanolamine <=> CoA + O-1-Alk-1-enyl-2-acyl-sn-glycero-3-phosphoethanolamine (R04413, EC 2.3.1.121). Catalysed by lysophospholipid acyltransferase: LPCAT4 (121149113).
O-1-Alk-1-enyl-2-acyl-sn-glycero-3-phosphoethanolamine => 1-(1-Alkenyl)-sn-glycero-3-phosphoethanolamine. O-1-Alk-1-enyl-2-acyl-sn-glycero-3-phosphoethanolamine + H2O <=> 1-(1-Alkenyl)-sn-glycero-3-phosphoethanolamine + Carboxylate (R07379, EC 3.1.1.4). Catalysed by secretory phospholipase A2: PLA2G12A (121147364), PLA2G10 (121151876), PLA2G12B (121153505), 121161323, 121161324, PLA2G2E (121161385), 121161386, PLA2G5 (121161387), PLA2G2F (121161388), PLA2G2C (121161389), PLA2G2D (121161390), PLA2G3 (121171877), PLA2G1B (121172092); phospholipase B1, membrane-associated: PLB1 (121164620), 121166264; cytosolic phospholipase A2: PLA2G4D (121148387), 121148749, PLA2G4E (121149165), PLA2G4F (121149205), PLA2G4C (121154837), PLA2G4A (121159915), 121168189, 121168193, 121168201, 121168202; calcium-independent phospholipase A2: PLA2G6 (121160307); HRAS-like suppressor 3: 121150109, 121150305.
1-(1-Alkenyl)-sn-glycero-3-phosphoethanolamine => 1-(1-Alkenyl)-sn-glycerol. 1-(1-Alkenyl)-sn-glycero-3-phosphoethanolamine + H2O <=> 1-(1-Alkenyl)-sn-glycerol + Ethanolamine phosphate (R07380, EC 3.1.4.-). Catalysed by ectonucleotide pyrophosphatase/phosphodiesterase family member 6: ENPP6 (121146666).
1-(1-Alkenyl)-sn-glycero-3-phosphoethanolamine => 1-(1-Alkenyl)-sn-glycero-3-phosphate. 1-(1-Alkenyl)-sn-glycero-3-phosphoethanolamine + H2O <=> 1-(1-Alkenyl)-sn-glycero-3-phosphate + Ethanolamine (R07388, EC 3.1.4.39). Catalysed by ectonucleotide pyrophosphatase/phosphodiesterase family member 2: ENPP2 (121155899); lysophospholipase D: GDPD3 (121151993), GDPD1 (121170125).
O-1-Alk-1-enyl-2-acyl-sn-glycero-3-phosphoethanolamine <=> 1-Alkenyl-2-acylglycerol. O-1-Alk-1-enyl-2-acyl-sn-glycero-3-phosphoethanolamine + CMP <=> 1-Alkenyl-2-acylglycerol + CDP-ethanolamine (R07384, EC 2.7.8.1). Catalysed by ethanolaminephosphotransferase: SELENOI (121164738); choline/ethanolamine phosphotransferase: CEPT1 (121168826).
O-1-Alk-1-enyl-2-acyl-sn-glycero-3-phosphoethanolamine => 2-Acyl-1-(1-alkenyl)-sn-glycero-3-phosphate. O-1-Alk-1-enyl-2-acyl-sn-glycero-3-phosphoethanolamine + H2O <=> 2-Acyl-1-(1-alkenyl)-sn-glycero-3-phosphate + Ethanolamine (R07385, EC 3.1.4.4). Catalysed by phospholipase D1/2: PLD2 (121170172), PLD1 (121171291); phospholipase D3/4: PLD3 (121153644).
1-Alkyl-2-acetyl-sn-glycerol => 2-Acetyl-1-alkyl-sn-glycero-3-phosphocholine. CDP-choline + 1-Alkyl-2-acetyl-sn-glycerol <=> CMP + 2-Acetyl-1-alkyl-sn-glycero-3-phosphocholine (R04321, EC 2.7.8.2). Catalysed by choline/ethanolamine phosphotransferase: CEPT1.
2-Acetyl-1-alkyl-sn-glycero-3-phosphocholine => 1-Organyl-2-lyso-sn-glycero-3-phosphocholine. 2-Acetyl-1-alkyl-sn-glycero-3-phosphocholine + H2O <=> 1-Organyl-2-lyso-sn-glycero-3-phosphocholine + Acetate (R04452, EC 3.1.1.47). Catalysed by platelet-activating factor acetylhydrolase: PAFAH2 (121156057), PLA2G7 (121158638); platelet-activating factor acetylhydrolase IB subunit alpha: PAFAH1B1 (121170273); platelet-activating factor acetylhydrolase IB subunit beta/gamma: PAFAH1B3 (121153839), PAFAH1B2 (121154135).
1-Organyl-2-lyso-sn-glycero-3-phosphocholine => 2-Acetyl-1-alkyl-sn-glycero-3-phosphocholine. Acetyl-CoA + 1-Organyl-2-lyso-sn-glycero-3-phosphocholine <=> CoA + 2-Acetyl-1-alkyl-sn-glycero-3-phosphocholine (R03437, EC 2.3.1.67). Catalysed by lysophosphatidylcholine acyltransferase / lyso-PAF acetyltransferase: LPCAT1 (121154418), LPCAT2 (121158079); lysophospholipid acyltransferase: LPCAT4.
1-Organyl-2-lyso-sn-glycero-3-phosphocholine => 1-Radyl-2-acyl-sn-glycero-3-phosphocholine. Acyl-CoA + 1-Organyl-2-lyso-sn-glycero-3-phosphocholine <=> CoA + 1-Radyl-2-acyl-sn-glycero-3-phosphocholine (R03438, EC 2.3.1.23). Catalysed by lysophosphatidylcholine acyltransferase / lyso-PAF acetyltransferase: LPCAT1, LPCAT2.
1-Radyl-2-acyl-sn-glycero-3-phosphocholine => 1-Organyl-2-lyso-sn-glycero-3-phosphocholine. 1-Radyl-2-acyl-sn-glycero-3-phosphocholine + H2O <=> 1-Organyl-2-lyso-sn-glycero-3-phosphocholine + Carboxylate (R07387, EC 3.1.1.4). Catalysed by secretory phospholipase A2: PLA2G12A, PLA2G10, PLA2G12B, 121161323, 121161324, PLA2G2E, 121161386, PLA2G5, PLA2G2F, PLA2G2C, PLA2G2D, PLA2G3, PLA2G1B; phospholipase B1, membrane-associated: PLB1, 121166264; cytosolic phospholipase A2: PLA2G4D, 121148749, PLA2G4E, PLA2G4F, PLA2G4C, PLA2G4A, 121168189, 121168193, 121168201, 121168202; calcium-independent phospholipase A2: PLA2G6; HRAS-like suppressor 3: 121150109, 121150305.
2-Acyl-1-alkyl-sn-glycero-3-phosphate => 1-Alkyl-2-acylglycerol. 2-Acyl-1-alkyl-sn-glycero-3-phosphate + H2O <=> 1-Alkyl-2-acylglycerol + Orthophosphate (R04162, EC 3.1.3.4). Catalysed by phospholipid phosphatase: PLPP1 (121154538), PLPP3 (121155251), PLPP2 (121163049).
1-Alkyl-2-acylglycerol => 1-Alkyl-2-acylglycerophosphoethanolamine. CDP-ethanolamine + 1-Alkyl-2-acylglycerol <=> CMP + 1-Alkyl-2-acylglycerophosphoethanolamine (R06364, EC 2.7.8.1). Catalysed by ethanolaminephosphotransferase: SELENOI; choline/ethanolamine phosphotransferase: CEPT1.
1-Alkyl-2-acylglycerophosphoethanolamine => O-1-Alk-1-enyl-2-acyl-sn-glycero-3-phosphoethanolamine. 1-Alkyl-2-acylglycerophosphoethanolamine + 2 Ferrocytochrome b5 + Oxygen + 2 H+ <=> O-1-Alk-1-enyl-2-acyl-sn-glycero-3-phosphoethanolamine + 2 Ferricytochrome b5 + 2 H2O (R04571, EC 1.14.19.77). Catalysed by plasmanylethanolamine desaturase: 121157267.
1-Alkyl-2-acylglycerol => 1-Radyl-2-acyl-sn-glycero-3-phosphocholine. 1-Alkyl-2-acylglycerol + CDP-choline <=> 1-Radyl-2-acyl-sn-glycero-3-phosphocholine + CMP (R07389, EC 2.7.8.2). Catalysed by choline/ethanolamine phosphotransferase: CEPT1.
Acylglycerone phosphate => O-Alkylglycerone phosphate. Acylglycerone phosphate + Long-chain alcohol <=> O-Alkylglycerone phosphate + Long-chain acid anion (R04311, EC 2.5.1.26). Catalysed by alkyldihydroxyacetonephosphate synthase: AGPS (121150687).

Modules complete in this genome
Sulfoglycolipids biosynthesis, ceramide/1-alkyl-2-acylglycerol => sulfatide/seminolipid (M00067)
